L-arginine biosynthesis in Flavobacterium dankookense

Class: Amino-acid biosynthesis. Proteins placed by automatic annotation (unreviewed entries).

Sub-pathway: carbamoyl phosphate from bicarbonate
Step 1 of 1: carbamoyl-phosphate synthase (glutamine-hydrolyzing) (EC 6.3.5.5). Genes: carA (BC748_2699, A0A4R6Q789)
  hydrogencarbonate + L-glutamine + 2 ATP + H2O = carbamoyl phosphate + L-glutamate + 2 ADP + phosphate + 2 H(+) [RHEA:18633]
  L-glutamine + H2O = L-glutamate + NH4(+) [RHEA:15889]
